Organism: Rattus norvegicus (translated from human by orthology)

Regulation collected from pathway and interaction resources:
Aurkb (Aurora kinase B) inhibits [this gene product] [SPIKE; PMID 11940606, 15242616]
Signalling regulators without a cited paper, each activates [this gene product]: A0A8I5ZRC2, A6JGZ7, Plk1, Ppp2ca, Ppp2cal1, Ppp2cb, Ppp2r1a, Ppp2r1b, Ppp2r5b, Ppp2r5d, Ppp2r5e [Wang]
Signalling regulators without a cited paper, each inhibits [this gene product]: Espl1 [Wang]

Target: Rec8
Identifier: Q6AYJ4
Protein name: Meiotic recombination protein REC8 homolog